A KEGG organism pathway
Organism: Parabacteroides merdae (Prokaryotes > Bacteria > Bacteroidota > Parabacteroides)
Projected from a reference pathway through KEGG orthologs, so not all of it need apply to this organism.

Reaction sequence 1:
(1) 5-Phospho-alpha-D-ribose 1-diphosphate <=> 1-(5-Phospho-D-ribosyl)-ATP. 1-(5-Phospho-D-ribosyl)-ATP + Diphosphate <=> ATP + 5-Phospho-alpha-D-ribose 1-diphosphate (R01071, EC 2.4.2.17). Catalysed by ATP phosphoribosyltransferase: hisG (INE87_00680).
(2) 1-(5-Phospho-D-ribosyl)-ATP => Phosphoribosyl-AMP. 1-(5-Phospho-D-ribosyl)-ATP + H2O <=> Phosphoribosyl-AMP + Diphosphate (R04035, EC 3.6.1.31). Catalysed by phosphoribosyl-AMP cyclohydrolase / phosphoribosyl-ATP pyrophosphohydrolase: INE87_03584.
(3) Phosphoribosyl-AMP => 5-(5-Phospho-D-ribosylaminoformimino)-1-(5-phosphoribosyl)-imidazole-4-carboxamide. Phosphoribosyl-AMP + H2O <=> 5-(5-Phospho-D-ribosylaminoformimino)-1-(5-phosphoribosyl)-imidazole-4-carboxamide (R04037, EC 3.5.4.19). Catalysed by phosphoribosyl-AMP cyclohydrolase / phosphoribosyl-ATP pyrophosphohydrolase: INE87_03584.
(4) 5-(5-Phospho-D-ribosylaminoformimino)-1-(5-phosphoribosyl)-imidazole-4-carboxamide <=> N-(5'-Phospho-D-1'-ribulosylformimino)-5-amino-1-(5''-phospho-D-ribosyl)-4-imidazolecarboxamide (R04640, EC 5.3.1.16). Catalysed by phosphoribosylformimino-5-aminoimidazole carboxamide ribotide isomerase: hisA (INE87_03586).
(5) N-(5'-Phospho-D-1'-ribulosylformimino)-5-amino-1-(5''-phospho-D-ribosyl)-4-imidazolecarboxamide => D-erythro-1-(Imidazol-4-yl)glycerol 3-phosphate. N-(5'-Phospho-D-1'-ribulosylformimino)-5-amino-1-(5''-phospho-D-ribosyl)-4-imidazolecarboxamide + L-Glutamine <=> D-erythro-1-(Imidazol-4-yl)glycerol 3-phosphate + 1-(5'-Phosphoribosyl)-5-amino-4-imidazolecarboxamide + L-Glutamate (R04558, EC 4.3.2.10). Catalysed by imidazole glycerol-phosphate synthase subunit HisF: hisF (INE87_03585); imidazole glycerol-phosphate synthase subunit HisH: INE87_03587.
(6) D-erythro-1-(Imidazol-4-yl)glycerol 3-phosphate => 3-(Imidazol-4-yl)-2-oxopropyl phosphate. D-erythro-1-(Imidazol-4-yl)glycerol 3-phosphate <=> 3-(Imidazol-4-yl)-2-oxopropyl phosphate + H2O (R03457, EC 4.2.1.19). Catalysed by imidazoleglycerol-phosphate dehydratase / histidinol-phosphatase: hisB (INE87_00677).
(7) 3-(Imidazol-4-yl)-2-oxopropyl phosphate <=> L-Histidinol phosphate. L-Histidinol phosphate + 2-Oxoglutarate <=> 3-(Imidazol-4-yl)-2-oxopropyl phosphate + L-Glutamate (R03243, EC 2.6.1.9). Catalysed by histidinol-phosphate aminotransferase: hisC (INE87_00678).
(8) L-Histidinol phosphate => L-Histidinol. L-Histidinol phosphate + H2O <=> L-Histidinol + Orthophosphate (R03013, EC 3.1.3.15). Catalysed by imidazoleglycerol-phosphate dehydratase / histidinol-phosphatase: hisB; histidinol-phosphatase (PHP family): hisK (INE87_01311).
(9) L-Histidinol => L-Histidinal. L-Histidinol + NAD+ <=> L-Histidinal + NADH + H+ (R03012, EC 1.1.1.23). Catalysed by histidinol dehydrogenase: hisD (INE87_00679).
(10) L-Histidinal => L-Histidine. L-Histidinal + H2O + NAD+ <=> L-Histidine + NADH + H+ (R01163, EC 1.1.1.23). Catalysed by histidinol dehydrogenase: hisD.

Reaction sequence 2 (genes listed for only part of it):
(1) L-Histidine => Urocanate. L-Histidine <=> Urocanate + Ammonia (R01168, EC 4.3.1.3). Catalysed by histidine ammonia-lyase: hutH (INE87_02072).
(2) Urocanate => 4-Imidazolone-5-propanoate. 4-Imidazolone-5-propanoate <=> Urocanate + H2O (R02914, EC 4.2.1.49). Catalysed by urocanate hydratase: hutU (INE87_02076).
(3) 4-Imidazolone-5-propanoate => N-Formimino-L-glutamate. 4-Imidazolone-5-propanoate + H2O <=> N-Formimino-L-glutamate (R02288, EC 3.5.2.7). Catalysed by imidazolonepropionase: hutI (INE87_02074).
(4) N-Formimino-L-glutamate => N-Formyl-L-glutamate. Reaction R02286. No gene is listed for this step.
(5) N-Formyl-L-glutamate => L-Glutamate. Reaction R00525. No gene is listed for this step.
* Alternative to steps 4-5: N-Formimino-L-glutamate <=> L-Glutamate. 5-Formiminotetrahydrofolate + L-Glutamate <=> Tetrahydrofolate + N-Formimino-L-glutamate (R02287, EC 2.1.2.5). Catalysed by glutamate formiminotransferase / 5-formyltetrahydrofolate cyclo-ligase: INE87_02075.

Name of this pathway: Histidine metabolism - Parabacteroides merdae
KEGG pathway pmer00340
Class: Metabolism > Amino acid metabolism

Modules complete in this genome:
* Histidine biosynthesis, PRPP => histidine (M00026)
* Histidine degradation, histidine => N-formiminoglutamate => glutamate (M00045)
